# Purine metabolism - Candidatus Woesearchaeota archaeon NC_groundwater_85_Ag_S-0.1um_31_13
KEGG pathway war00230
Organism: Candidatus Woesearchaeota archaeon NC_groundwater_85_Ag_S-0.1um_31_13 (Prokaryotes > Archaea > Woesearchaeota > unclassified Woesearchaeota)
Genes are placed on KEGG's reference pathway by orthology. The organism may not use every step.
Only part of this genome's gene assignments is listed here.
Class: Metabolism > Nucleotide metabolism

## Reactions
* 5-Phospho-alpha-D-ribose 1-diphosphate + L-Glutamine => 5-Phosphoribosylamine. 5-Phosphoribosylamine + Diphosphate + L-Glutamate <=> L-Glutamine + 5-Phospho-alpha-D-ribose 1-diphosphate + H2O (R01072, EC 2.4.2.14). Catalysed by amidophosphoribosyltransferase: HYS32_03340.
* 1-(5'-Phosphoribosyl)-5-amino-4-imidazolecarboxamide => 1-(5'-Phosphoribosyl)-5-formamido-4-imidazolecarboxamide. 10-Formyltetrahydrofolate + 1-(5'-Phosphoribosyl)-5-amino-4-imidazolecarboxamide <=> Tetrahydrofolate + 1-(5'-Phosphoribosyl)-5-formamido-4-imidazolecarboxamide (R04560, EC 2.1.2.3). Catalysed by phosphoribosylaminoimidazolecarboxamide formyltransferase / IMP cyclohydrolase: HYS32_04385.
* 1-(5'-Phosphoribosyl)-5-formamido-4-imidazolecarboxamide <=> IMP. IMP + H2O <=> 1-(5'-Phosphoribosyl)-5-formamido-4-imidazolecarboxamide (R01127, EC 3.5.4.10). Catalysed by phosphoribosylaminoimidazolecarboxamide formyltransferase / IMP cyclohydrolase: HYS32_04385.
